# Pavir.1NG010700 targets (part 2 of 12)

Organism: Panicum virgatum
Source: PlantRegMap

Genes with the motif in their promoter, continued:
Pavir.3NG248300 Pavir.7NG114500 Pavir.3KG561200 Pavir.9KG426100 Pavir.7KG118800 Pavir.5NG007700 Pavir.9KG640700 Pavir.2KG361300 Pavir.4NG254200 Pavir.6NG317000 Pavir.7KG373900 Pavir.2KG080300 Pavir.1KG136900 Pavir.1KG415700 Pavir.1NG343200 Pavir.2NG575500 Pavir.1NG036700 Pavir.2NG630200 Pavir.5KG438500 Pavir.7NG137300 Pavir.1KG375700 Pavir.9KG083800 Pavir.J665800 Pavir.2NG353700 Pavir.5NG445500
Pavir.9KG083300 Pavir.6NG253300 Pavir.2NG177100 Pavir.1NG367600 Pavir.9NG218600 Pavir.6NG214000 Pavir.5KG324300 Pavir.8NG113300 Pavir.4KG376200 Pavir.8NG116400 Pavir.3NG275700 Pavir.8KG318200 Pavir.J238400 Pavir.8KG054000 Pavir.3KG029300 Pavir.J710900 Pavir.6NG227000 Pavir.5NG086700 Pavir.5KG633100 Pavir.4KG326000 Pavir.9KG264500 Pavir.J384400 Pavir.9KG246100 Pavir.2KG332700 Pavir.2NG249400
Pavir.8NG268500 Pavir.8NG010400 Pavir.2NG282300 Pavir.9KG631100 Pavir.2KG204900 Pavir.5KG280700 Pavir.3KG271300 Pavir.9NG242800 Pavir.1KG259500 Pavir.2KG111500 Pavir.3KG570700 Pavir.4KG195500 Pavir.5NG496600 Pavir.2NG285900 Pavir.J604300 Pavir.5KG159900 Pavir.7KG323600 Pavir.7NG385300 Pavir.3KG292100 Pavir.9NG703100 Pavir.1KG397100 Pavir.9NG399300 Pavir.2NG026100 Pavir.8NG060400 Pavir.8NG293600
Pavir.7KG283500 Pavir.3KG349900 Pavir.9KG619600 Pavir.5NG234700 Pavir.2KG256700 Pavir.3KG440700 Pavir.2KG045700 Pavir.5KG437700 Pavir.2KG065400 Pavir.6NG205000 Pavir.5KG305400 Pavir.9KG268000 Pavir.5KG376100 Pavir.5KG558900 Pavir.6KG280600 Pavir.1KG049400 Pavir.2KG299700 Pavir.1NG462500 Pavir.9NG528800 Pavir.J287600 Pavir.5KG661200 Pavir.8KG084600 Pavir.2NG117800 Pavir.7KG345400 Pavir.2NG412300
Pavir.5NG194100 Pavir.5KG168400 Pavir.2KG425900 Pavir.6NG005600 Pavir.1KG492100 Pavir.5KG557800 Pavir.9NG778700 Pavir.5KG773900 Pavir.2NG303400 Pavir.9NG615500 Pavir.6NG344100 Pavir.7NG273700 Pavir.5NG451900 Pavir.9KG172200 Pavir.3NG148800 Pavir.9KG482800 Pavir.2KG501200 Pavir.5NG461800 Pavir.J570100 Pavir.1NG549500 Pavir.3KG314100 Pavir.5KG276400 Pavir.2KG033300 Pavir.9KG618300 Pavir.2KG131000
Pavir.8NG076800 Pavir.5NG553200 Pavir.5NG083600 Pavir.J681600 Pavir.9KG251500 Pavir.5NG135700 Pavir.3KG535400 Pavir.3KG544600 Pavir.3KG093900 Pavir.9KG561800 Pavir.2KG317900 Pavir.1NG052500 Pavir.7KG117900 Pavir.2NG485000 Pavir.9NG320400 Pavir.2NG516300 Pavir.9KG132100 Pavir.8KG370900 Pavir.6KG322900 Pavir.3KG062700 Pavir.1NG077800 Pavir.7KG112400 Pavir.3NG004500 Pavir.1KG384200 Pavir.9KG596400
Pavir.2NG432800 Pavir.4KG400400 Pavir.J220300 Pavir.5NG273400 Pavir.9NG626700 Pavir.1NG453300 Pavir.2NG605800 Pavir.7NG417500 Pavir.5KG219500 Pavir.7NG076300 Pavir.7KG155500 Pavir.2NG650300 Pavir.2NG301400 Pavir.1KG312100 Pavir.5KG470100 Pavir.3NG303200 Pavir.8KG271500 Pavir.3KG373700 Pavir.6KG378900 Pavir.4KG284600 Pavir.4KG257600 Pavir.9KG161600 Pavir.2NG409200 Pavir.1NG377400 Pavir.2NG172000
Pavir.4KG402000 Pavir.1KG084000 Pavir.4NG335100 Pavir.4KG171200 Pavir.3KG370100 Pavir.9NG596700 Pavir.5NG514200 Pavir.1NG024900 Pavir.6NG259400 Pavir.9NG246400 Pavir.2KG152400 Pavir.7KG157000 Pavir.1NG342800 Pavir.3KG525200 Pavir.7KG070200 Pavir.9KG085000 Pavir.9KG300900 Pavir.1KG092100 Pavir.1KG380100 Pavir.5KG331000 Pavir.8KG221900 Pavir.J427900 Pavir.J351400 Pavir.5NG232400 Pavir.1NG263400
Pavir.9KG424100 Pavir.3NG321100 Pavir.3NG028800 Pavir.8NG304600 Pavir.1NG556100 Pavir.2KG089200 Pavir.6NG274200 Pavir.5KG768100 Pavir.2KG371300 Pavir.9NG024200 Pavir.8KG215200 Pavir.2KG246700 Pavir.9NG314000 Pavir.1NG001300 Pavir.2KG034100 Pavir.5NG099100 Pavir.8NG041800 Pavir.9NG709500 Pavir.9KG089900 Pavir.1KG010300 Pavir.9NG560200 Pavir.1KG232800 Pavir.4NG165600 Pavir.7KG412600 Pavir.5KG771800
Pavir.1NG056600 Pavir.6KG332600 Pavir.J330700 Pavir.5KG729400 Pavir.5NG383500 Pavir.5KG254500 Pavir.6NG039600 Pavir.3KG495100 Pavir.9NG209700 Pavir.4NG236700 Pavir.9KG224900 Pavir.5KG359500 Pavir.8KG400300 Pavir.2KG079600 Pavir.7KG236700 Pavir.5KG588600 Pavir.1KG546900 Pavir.3NG058100 Pavir.9NG813200 Pavir.J384100 Pavir.5NG091100 Pavir.1KG098200 Pavir.5KG127900 Pavir.7NG188700 Pavir.4NG190200
Pavir.2KG253800 Pavir.1NG450300 Pavir.3KG273800 Pavir.1KG444500 Pavir.9KG624100 Pavir.1NG114400 Pavir.3KG240200 Pavir.J296200 Pavir.4KG158400 Pavir.9KG045400 Pavir.7NG113600 Pavir.3NG293400 Pavir.5KG210100 Pavir.7NG251700 Pavir.6NG346500 Pavir.9NG808500 Pavir.3NG316500 Pavir.7NG308800 Pavir.8KG051700 Pavir.2KG306600 Pavir.5NG160800 Pavir.9NG487300 Pavir.1NG019200 Pavir.4NG292600 Pavir.4NG283300
Pavir.4NG304400 Pavir.5NG276700 Pavir.2NG071200 Pavir.4NG041000 Pavir.6NG303000 Pavir.4KG409600 Pavir.2KG014000 Pavir.1KG310000 Pavir.5NG107200 Pavir.1KG547000 Pavir.1KG360700 Pavir.2KG582800 Pavir.3KG068600 Pavir.3KG125700 Pavir.2NG614600 Pavir.J580400 Pavir.5KG587200 Pavir.4KG343300 Pavir.4KG361400 Pavir.6NG063500 Pavir.7NG367900 Pavir.2NG139500 Pavir.8KG293000 Pavir.4KG001100 Pavir.5KG140900
Pavir.5NG300600 Pavir.5KG200700 Pavir.8KG077700 Pavir.5NG194200 Pavir.5KG057400 Pavir.6KG000200 Pavir.3NG115900 Pavir.5NG238300 Pavir.2KG530200 Pavir.9NG201100 Pavir.6NG122400 Pavir.2KG478900 Pavir.9KG028300 Pavir.7NG351100 Pavir.7NG280700 Pavir.3KG207600 Pavir.6NG278600 Pavir.1KG348700 Pavir.3KG377300 Pavir.3KG576500 Pavir.1NG043700 Pavir.5NG089600 Pavir.7NG065000 Pavir.5NG014100 Pavir.5NG245100
Pavir.1NG250600 Pavir.9KG094100 Pavir.5NG270600 Pavir.7NG091200 Pavir.6NG233400 Pavir.1NG179700 Pavir.5KG049600 Pavir.4NG255700 Pavir.3KG082300 Pavir.2KG494200 Pavir.8KG254600 Pavir.7KG062900 Pavir.5KG601400 Pavir.3KG556800 Pavir.4KG298200 Pavir.6KG041700 Pavir.2KG283400 Pavir.5KG672900 Pavir.7KG427800 Pavir.8KG216800 Pavir.6NG067400 Pavir.9NG851800 Pavir.8KG008800 Pavir.2KG417800 Pavir.4KG335900
Pavir.5NG626900 Pavir.3KG023400 Pavir.8KG358900 Pavir.4NG175800 Pavir.3KG532100 Pavir.1KG397900 Pavir.4NG272100 Pavir.9KG526100 Pavir.3NG291400 Pavir.2KG043100 Pavir.5NG188100 Pavir.5KG118700 Pavir.6NG218800 Pavir.9NG297400 Pavir.5KG536700 Pavir.9KG647100 Pavir.6NG139200 Pavir.9NG142100 Pavir.9KG107100 Pavir.7KG068600 Pavir.7KG006900 Pavir.2NG340400 Pavir.2NG063100 Pavir.J432200 Pavir.4KG328000
Pavir.3NG142000 Pavir.4NG244000 Pavir.6NG323300 Pavir.5KG172700 Pavir.5NG388900 Pavir.5NG054300 Pavir.J426600 Pavir.8KG072800 Pavir.5KG549200 Pavir.6NG317800 Pavir.2NG065300 Pavir.2NG218200 Pavir.6NG034500 Pavir.4NG041800 Pavir.2NG150400 Pavir.3NG140300 Pavir.9KG515400 Pavir.1KG185800 Pavir.4NG124100 Pavir.6NG245300 Pavir.8KG193200 Pavir.4KG281700 Pavir.8KG400000 Pavir.5NG064800 Pavir.8NG199400
Pavir.2KG390600 Pavir.9NG727400 Pavir.1NG212100 Pavir.8NG065900 Pavir.8KG209800 Pavir.6NG107800 Pavir.9NG084300 Pavir.9NG730100 Pavir.4NG091700 Pavir.3NG298300 Pavir.6KG237100 Pavir.7NG421200 Pavir.6KG364500 Pavir.J268000 Pavir.9KG016300 Pavir.4KG297800 Pavir.7NG401300 Pavir.6NG294500 Pavir.9NG822400 Pavir.2NG481100 Pavir.5KG679700 Pavir.1NG104200 Pavir.6KG030600 Pavir.9NG476500 Pavir.4NG230700
Pavir.J723300 Pavir.5KG396700 Pavir.1KG558900 Pavir.9NG572800 Pavir.9NG129700 Pavir.6KG260700 Pavir.3KG395200 Pavir.5NG066000 Pavir.2NG091900 Pavir.9NG125800 Pavir.6NG024000 Pavir.3NG057200 Pavir.J563000 Pavir.8NG214100 Pavir.J062000 Pavir.9NG413800 Pavir.4NG203800 Pavir.2KG385200 Pavir.1KG233400 Pavir.5KG109300 Pavir.2NG319100 Pavir.5KG595300 Pavir.2KG006800 Pavir.1NG457800 Pavir.J734700
Pavir.5NG322200 Pavir.J586700 Pavir.J187200 Pavir.5NG382600 Pavir.5KG310800 Pavir.9KG196900 Pavir.3KG143300 Pavir.2KG559100 Pavir.2KG410700 Pavir.9KG133700 Pavir.4KG064200 Pavir.6NG308100 Pavir.8NG297900 Pavir.3NG019500 Pavir.3KG031500 Pavir.5KG108400 Pavir.9KG423200 Pavir.3KG319800 Pavir.1KG223400 Pavir.5KG420100 Pavir.2KG216000 Pavir.1NG222500 Pavir.J603700 Pavir.9NG674700 Pavir.5NG089300
Pavir.2KG000300 Pavir.4KG083000 Pavir.J754200 Pavir.3KG047500 Pavir.5KG742800 Pavir.5KG676400 Pavir.1NG401100 Pavir.5NG046300 Pavir.7NG267600 Pavir.5KG537300 Pavir.2KG225100 Pavir.5NG224300 Pavir.3KG554200 Pavir.3NG131100 Pavir.5KG667800 Pavir.9KG268800 Pavir.1NG332900 Pavir.7NG351000 Pavir.6KG375700 Pavir.2NG302900 Pavir.2KG463800 Pavir.J580700 Pavir.5KG168900 Pavir.3KG107000 Pavir.6NG181400
Pavir.5NG473800 Pavir.8NG353600 Pavir.4KG098700 Pavir.5NG357200 Pavir.5KG242900 Pavir.9NG843700 Pavir.2KG109400 Pavir.8NG297700 Pavir.5NG410600 Pavir.5NG504600 Pavir.7KG369900 Pavir.5NG222800 Pavir.7NG013200 Pavir.1NG173400 Pavir.6KG296100 Pavir.7NG389700 Pavir.9NG064900 Pavir.5KG033800 Pavir.9KG603900 Pavir.3NG137200 Pavir.1NG213700 Pavir.9KG132800 Pavir.6NG088600 Pavir.2NG428500 Pavir.8NG224100
Pavir.8KG043600 Pavir.4KG087200 Pavir.3KG467900 Pavir.9KG582800 Pavir.J767600 Pavir.9KG118900 Pavir.1NG532800 Pavir.5KG534400 Pavir.2KG259900 Pavir.J277000 Pavir.9NG484000 Pavir.7KG098000 Pavir.5NG131000 Pavir.5KG543700 Pavir.5NG297800 Pavir.7NG272000 Pavir.5KG666100 Pavir.9KG595700 Pavir.4NG075400 Pavir.1NG462000 Pavir.5KG515900 Pavir.2KG572800 Pavir.1KG066300 Pavir.8NG287700 Pavir.9NG716500
Pavir.9KG383400 Pavir.8NG061000 Pavir.9NG255100 Pavir.J406000 Pavir.4KG362100 Pavir.5KG275500 Pavir.7NG165900 Pavir.2KG405900 Pavir.2NG247700 Pavir.1KG352400 Pavir.9KG199800 Pavir.9NG225600 Pavir.1NG316600 Pavir.3NG263300 Pavir.9KG576000 Pavir.2NG346300 Pavir.5NG141500 Pavir.5KG559400 Pavir.5KG473800 Pavir.7KG143700 Pavir.4KG002300 Pavir.2KG139200 Pavir.1NG448900 Pavir.5KG640600 Pavir.6KG241500
Pavir.9NG454900 Pavir.3KG110000 Pavir.9NG107000 Pavir.6NG086400 Pavir.9NG818300 Pavir.9NG831100 Pavir.J479700 Pavir.2KG471800 Pavir.6KG378400 Pavir.2NG579000 Pavir.J354700 Pavir.J048800 Pavir.8NG348700 Pavir.4KG398700 Pavir.3NG173600 Pavir.9NG246200 Pavir.6KG016800 Pavir.3KG460100 Pavir.2NG000300 Pavir.9KG168800 Pavir.J582400 Pavir.4KG368500 Pavir.7NG416700 Pavir.2NG270000 Pavir.6KG272400
Pavir.9KG492600 Pavir.4NG312700 Pavir.1NG335000 Pavir.2KG530400 Pavir.2KG379500 Pavir.9NG819700 Pavir.3KG275900 Pavir.9KG140100 Pavir.7NG328700 Pavir.8KG119200 Pavir.2KG364700 Pavir.1NG270400 Pavir.7NG078200 Pavir.4NG190500 Pavir.5KG257000 Pavir.8KG299100 Pavir.3NG009800 Pavir.8KG130200 Pavir.5KG721500 Pavir.9KG185300 Pavir.2KG544300 Pavir.3NG185600 Pavir.2KG227000 Pavir.3KG028100 Pavir.6NG051800
Pavir.5NG074500 Pavir.4NG075700 Pavir.9KG505400 Pavir.J057600 Pavir.9KG445000 Pavir.8KG203800 Pavir.9NG805000 Pavir.3KG413200 Pavir.1KG075900 Pavir.8NG280700 Pavir.4KG381700 Pavir.6NG334400 Pavir.2NG032100 Pavir.9KG327600 Pavir.1NG373400 Pavir.J569500 Pavir.6NG247400 Pavir.5NG537600 Pavir.9NG543100 Pavir.9KG626800 Pavir.1NG407500 Pavir.9KG162200 Pavir.8KG099700 Pavir.9NG516400 Pavir.3KG258700
Pavir.9KG176900 Pavir.6KG101800 Pavir.6NG086800 Pavir.2NG542500 Pavir.1NG444300 Pavir.6NG190100 Pavir.3NG251100 Pavir.8KG055900 Pavir.2KG441900 Pavir.9NG371400 Pavir.9KG159100 Pavir.1NG191400 Pavir.2KG219300 Pavir.8KG315500 Pavir.9KG116900 Pavir.2NG584800 Pavir.6KG372400 Pavir.5KG359800 Pavir.5NG575400 Pavir.6KG415100 Pavir.3KG035100 Pavir.1NG070200 Pavir.1NG223200 Pavir.1KG518100 Pavir.J203300
Pavir.3NG025600 Pavir.7NG386400 Pavir.7KG382300 Pavir.6KG360400 Pavir.6NG297300 Pavir.3KG341600 Pavir.6KG124200 Pavir.4NG035500 Pavir.9KG577100 Pavir.9KG061200 Pavir.5NG252700 Pavir.6NG270700 Pavir.1KG541000 Pavir.8NG228400 Pavir.9KG415500 Pavir.4KG370300 Pavir.6NG079400 Pavir.2NG576000 Pavir.1NG018300 Pavir.7KG059700 Pavir.4NG040800 Pavir.5NG058200 Pavir.8KG386800 Pavir.6KG212000 Pavir.3KG378000
Pavir.4KG280000 Pavir.2KG541200 Pavir.6KG076000 Pavir.1NG428300 Pavir.3NG050900 Pavir.4KG201400 Pavir.9KG010800 Pavir.2KG063400 Pavir.3KG167700 Pavir.7KG125100 Pavir.3NG043100 Pavir.1KG345800 Pavir.7KG416900 Pavir.8KG121900 Pavir.5NG557000 Pavir.9KG511200 Pavir.5KG733800 Pavir.5KG266900 Pavir.5KG112000 Pavir.3NG297700 Pavir.J136700 Pavir.7KG400300 Pavir.8NG159300 Pavir.2NG359300 Pavir.7NG248500
Pavir.3KG297800 Pavir.3KG376400 Pavir.2NG638000 Pavir.2NG111600 Pavir.4KG172000 Pavir.4NG007500 Pavir.7KG047100 Pavir.5NG068400 Pavir.5KG013600 Pavir.9NG440700 Pavir.6KG138500 Pavir.J606500 Pavir.1NG324800 Pavir.4KG172600 Pavir.9KG119400 Pavir.5NG001400 Pavir.1NG494400 Pavir.2NG401900 Pavir.8NG066200 Pavir.2KG476900 Pavir.7KG147000 Pavir.7NG431800 Pavir.1KG153000 Pavir.2KG562300 Pavir.7KG067900
Pavir.9KG304500 Pavir.9KG201700 Pavir.1KG174900 Pavir.7NG397600 Pavir.3KG290600 Pavir.9NG222500 Pavir.6KG190400 Pavir.3KG362800 Pavir.J412400 Pavir.1KG334000 Pavir.5KG150800 Pavir.8KG145200 Pavir.2NG007500 Pavir.7KG119300 Pavir.7KG314100 Pavir.5NG275200 Pavir.J093300 Pavir.6KG219800 Pavir.1KG502200 Pavir.1KG085100 Pavir.8KG395100 Pavir.8NG232100 Pavir.2NG386600 Pavir.9NG170500 Pavir.7NG170500
Pavir.2KG279500 Pavir.3KG322100 Pavir.7KG054700 Pavir.9NG712600 Pavir.7KG015100 Pavir.2KG019600 Pavir.3NG040500 Pavir.7NG366300 Pavir.1NG214700 Pavir.9KG428300 Pavir.5KG228300 Pavir.8NG114100 Pavir.8KG166100 Pavir.9KG578000 Pavir.4NG148500 Pavir.9KG488800 Pavir.5KG341300 Pavir.5KG353400 Pavir.9NG412700 Pavir.7NG388900 Pavir.7KG264000 Pavir.3KG503100 Pavir.1KG144600 Pavir.5NG227800 Pavir.9NG042900
Pavir.9KG077200 Pavir.8KG059000 Pavir.5KG703400 Pavir.8KG258700 Pavir.4NG204600 Pavir.3NG115300 Pavir.4NG071600 Pavir.9NG068700 Pavir.1NG002300 Pavir.9NG415300 Pavir.4NG011400 Pavir.9KG499200 Pavir.J751900 Pavir.6KG011100 Pavir.1NG082100 Pavir.9NG815700 Pavir.8KG066800 Pavir.2KG269200 Pavir.9KG418600 Pavir.5KG082100 Pavir.5NG186900 Pavir.1NG415000 Pavir.J607100 Pavir.3KG403200 Pavir.1NG157200
Pavir.6NG110600 Pavir.9NG318600 Pavir.7KG170900 Pavir.8NG240300 Pavir.8NG025400 Pavir.6KG412100 Pavir.2KG211500 Pavir.3KG154000 Pavir.6NG024400 Pavir.8NG330000 Pavir.5KG474100 Pavir.4KG271800 Pavir.2NG598300 Pavir.8KG377600 Pavir.5KG542600 Pavir.J254800 Pavir.6KG397500 Pavir.1KG033400 Pavir.J041900 Pavir.1KG087300 Pavir.9KG501000 Pavir.2KG033600 Pavir.7KG390500 Pavir.2NG213300 Pavir.9KG258200
Pavir.7KG361900 Pavir.2KG066400 Pavir.6KG408700 Pavir.9NG580100 Pavir.4KG332200 Pavir.J693000 Pavir.7KG351900 Pavir.7KG049500 Pavir.9NG081000 Pavir.7KG074200 Pavir.6KG037400 Pavir.6NG024600 Pavir.2NG216700 Pavir.3NG081500 Pavir.4NG207200 Pavir.1KG241500 Pavir.7NG224200 Pavir.2KG355800 Pavir.1KG521200 Pavir.2KG245100 Pavir.2KG381900 Pavir.4KG271100 Pavir.7NG269300 Pavir.1KG145500 Pavir.2KG163700
Pavir.9NG852600 Pavir.8NG121400 Pavir.J705800 Pavir.J073600 Pavir.1KG058400 Pavir.J436200 Pavir.4KG235800 Pavir.4NG162500 Pavir.3KG115100 Pavir.7NG445800 Pavir.5NG100700 Pavir.6KG051000 Pavir.7NG426400 Pavir.2KG160400 Pavir.1NG538400 Pavir.9KG438600 Pavir.1KG294300 Pavir.6KG293600 Pavir.2KG505200 Pavir.1NG261300 Pavir.9KG062100 Pavir.1NG079200 Pavir.1NG534900 Pavir.6NG302200 Pavir.7KG223400
Pavir.5KG048900 Pavir.5NG451700 Pavir.3NG280500 Pavir.2NG065800 Pavir.9KG140000 Pavir.2KG218800 Pavir.7KG043100 Pavir.6KG009600 Pavir.1KG280400 Pavir.7KG173700 Pavir.2NG356400 Pavir.3NG222200 Pavir.1KG171800 Pavir.9NG019800 Pavir.9NG433800 Pavir.J320000 Pavir.9NG584900 Pavir.J193400 Pavir.3KG526600 Pavir.8KG117700 Pavir.2NG348500 Pavir.2KG569500 Pavir.5KG061500 Pavir.2KG446700 Pavir.J225700
Pavir.5NG611200 Pavir.1NG146900 Pavir.3KG284700 Pavir.4KG079700 Pavir.7KG386800 Pavir.2KG463700 Pavir.9KG432900 Pavir.J323300 Pavir.J755200 Pavir.2NG565300 Pavir.4KG222900 Pavir.3KG151400 Pavir.7NG047800 Pavir.8NG167200 Pavir.6NG336100 Pavir.9NG691600 Pavir.4KG245900 Pavir.3KG172700 Pavir.9NG081800 Pavir.7KG084800 Pavir.5KG200000 Pavir.6NG019100 Pavir.9KG221200 Pavir.2KG198000 Pavir.2KG252500
Pavir.9NG014800 Pavir.5NG606900 Pavir.4NG079100 Pavir.8NG007000 Pavir.3NG022000 Pavir.3NG020900 Pavir.7NG399800 Pavir.J351500 Pavir.2KG036800 Pavir.4NG110300 Pavir.5NG177200 Pavir.9KG280000 Pavir.1NG387000 Pavir.7NG321700 Pavir.2NG117400 Pavir.1KG110900 Pavir.6KG142300 Pavir.9KG131100 Pavir.1KG170000 Pavir.J052200 Pavir.3KG121400 Pavir.7KG274700 Pavir.2NG632200 Pavir.2NG236800 Pavir.J748700
Pavir.8KG390800 Pavir.5KG480400 Pavir.4NG046700 Pavir.9NG527700 Pavir.J468700 Pavir.6KG140700 Pavir.4KG357200 Pavir.5KG756400 Pavir.6KG268600 Pavir.7NG424400 Pavir.1NG275400 Pavir.6KG012400 Pavir.5KG129400 Pavir.7KG290600 Pavir.9NG117100 Pavir.5NG610800 Pavir.2NG311200 Pavir.5NG598400 Pavir.6NG326500 Pavir.4KG133200 Pavir.9KG096200 Pavir.7KG313900 Pavir.5NG552900 Pavir.7KG132100 Pavir.1KG276900
Pavir.9KG206700 Pavir.2NG444300 Pavir.8KG347900 Pavir.2KG131300 Pavir.J249400 Pavir.1KG205100 Pavir.3KG091100 Pavir.6KG244400 Pavir.2KG271300 Pavir.9NG506700 Pavir.2NG054800 Pavir.5KG719600 Pavir.7KG319700 Pavir.2KG190000 Pavir.7KG225800 Pavir.5NG196000 Pavir.2KG070400 Pavir.2KG277200 Pavir.9KG560300 Pavir.6KG048800 Pavir.3KG423700 Pavir.1NG304000 Pavir.1KG356000 Pavir.5NG064900 Pavir.J536500
Pavir.J255700 Pavir.4KG408800 Pavir.7KG245400 Pavir.9KG079500 Pavir.9KG166200 Pavir.6KG309700 Pavir.1KG120800 Pavir.1KG548500 Pavir.9NG428700 Pavir.1KG215500 Pavir.9NG643400 Pavir.4NG144200 Pavir.5NG119400 Pavir.6KG177900 Pavir.5KG042300 Pavir.6NG365000 Pavir.8KG296500 Pavir.9KG323500 Pavir.2KG109300 Pavir.1NG423800 Pavir.7NG260700 Pavir.2KG528800 Pavir.3KG444100 Pavir.J723200 Pavir.8KG280000
Pavir.J134300 Pavir.2NG393300 Pavir.7NG231400 Pavir.4KG084300 Pavir.9KG222800 Pavir.1NG178300 Pavir.9NG786000 Pavir.1NG412800 Pavir.9KG004200 Pavir.4KG106900 Pavir.5NG289600 Pavir.9KG605300 Pavir.2NG314000 Pavir.5NG097300 Pavir.9NG471800 Pavir.1NG384900 Pavir.5KG620000 Pavir.3NG292300 Pavir.2KG207100 Pavir.5KG336700 Pavir.1NG393200 Pavir.5KG430200 Pavir.J256000 Pavir.1NG282400 Pavir.4KG096500
Pavir.6NG305600 Pavir.3KG560400 Pavir.7KG243200 Pavir.1KG258400 Pavir.7KG088800 Pavir.2NG055900 Pavir.5KG595400 Pavir.5KG345500 Pavir.9KG588000 Pavir.1NG052100 Pavir.2KG013800 Pavir.7KG193100 Pavir.5KG327500 Pavir.1NG553100 Pavir.5KG586700 Pavir.9NG116800 Pavir.J080600 Pavir.6KG373500 Pavir.9NG113700 Pavir.9NG109900 Pavir.5KG456100 Pavir.7NG004100 Pavir.2NG428800 Pavir.7KG355700 Pavir.8KG347600
Pavir.5NG101700 Pavir.7NG308700 Pavir.7KG011400 Pavir.4NG323200 Pavir.5NG478500 Pavir.1NG345700 Pavir.4NG147800 Pavir.3KG569900 Pavir.7NG376400 Pavir.1KG384700 Pavir.9NG286700 Pavir.9NG798300 Pavir.9NG232800 Pavir.4NG237700 Pavir.9KG587700 Pavir.7KG169800 Pavir.7KG298600 Pavir.2NG526800 Pavir.8NG084100 Pavir.7KG385600 Pavir.5KG606000 Pavir.7KG229600 Pavir.9NG170800 Pavir.5KG077000 Pavir.3NG218400
Pavir.2KG588100 Pavir.9NG447800 Pavir.2NG390200 Pavir.5KG723200 Pavir.7NG294000 Pavir.5NG393300 Pavir.5KG478000 Pavir.5NG205900 Pavir.2NG526200 Pavir.2KG033000 Pavir.2NG595100 Pavir.2NG419200 Pavir.9KG603200 Pavir.1NG430900 Pavir.9NG437500 Pavir.6KG028000 Pavir.1KG375500 Pavir.6KG399000 Pavir.9KG446300 Pavir.2NG456100 Pavir.5KG470600 Pavir.8NG009700 Pavir.4NG328200 Pavir.3KG045500 Pavir.5NG644500
Pavir.5NG372300 Pavir.2NG400600 Pavir.5KG374000 Pavir.5NG471800 Pavir.5NG605500 Pavir.J180200 Pavir.7NG226000 Pavir.6NG056000 Pavir.6NG273700 Pavir.1NG560600 Pavir.2NG504900 Pavir.5KG675800 Pavir.1NG049700 Pavir.9NG353400 Pavir.8KG122000 Pavir.9NG220600 Pavir.5NG324100 Pavir.4KG351900 Pavir.1KG492000 Pavir.J659900 Pavir.5KG286500 Pavir.7NG278200 Pavir.9NG457900 Pavir.3KG184300 Pavir.3KG135800
Pavir.5NG523900 Pavir.4KG106000 Pavir.5NG631600 Pavir.9NG519100 Pavir.J276400 Pavir.7NG330100 Pavir.9NG382500 Pavir.5NG135500 Pavir.9KG537500 Pavir.5KG489300 Pavir.J226500 Pavir.1KG547400 Pavir.5NG028900 Pavir.9KG211500 Pavir.2KG050700 Pavir.6NG247500 Pavir.9NG026900 Pavir.4KG043600 Pavir.3NG290700 Pavir.1KG425600 Pavir.5NG492800 Pavir.J081400 Pavir.3KG052000 Pavir.3NG233200 Pavir.3KG177400
Pavir.3KG515800 Pavir.1NG068700 Pavir.6NG325900 Pavir.2NG079500 Pavir.2KG183500 Pavir.3KG307700 Pavir.9KG306400 Pavir.J667500 Pavir.1NG371900 Pavir.8KG053800 Pavir.9NG753300 Pavir.1NG010500 Pavir.J678700 Pavir.3NG039100 Pavir.9KG469100 Pavir.9KG570100 Pavir.9KG537200 Pavir.2KG490200 Pavir.2NG160300 Pavir.1KG000400 Pavir.5KG544700 Pavir.1KG160300 Pavir.3KG408000 Pavir.1NG428800 Pavir.9KG329600
Pavir.6NG310400 Pavir.9KG159900 Pavir.8NG102800 Pavir.5KG391900 Pavir.1KG345700 Pavir.7KG217800 Pavir.J079600 Pavir.3KG390600 Pavir.5KG551200 Pavir.2KG177200 Pavir.8KG194300 Pavir.7NG347600 Pavir.4NG298700 Pavir.8KG200500 Pavir.4KG203100 Pavir.1NG547400 Pavir.1NG359900 Pavir.8NG231800 Pavir.3NG208000 Pavir.7NG343800 Pavir.1KG528500 Pavir.2NG468900 Pavir.1KG152400 Pavir.7NG380800 Pavir.6KG086500
Pavir.9NG433700 Pavir.1KG426900 Pavir.9NG164100 Pavir.2KG004200 Pavir.8NG168500 Pavir.5KG753800 Pavir.4NG287700 Pavir.6NG369200 Pavir.2KG130600 Pavir.5NG210600 Pavir.9NG473600 Pavir.5KG540800 Pavir.6KG101300 Pavir.2NG436500 Pavir.6NG223500 Pavir.4NG121800 Pavir.1NG249200 Pavir.6KG324400 Pavir.3KG025600 Pavir.2KG557800 Pavir.1NG364200 Pavir.7KG260300 Pavir.4KG289400 Pavir.9KG346300 Pavir.J698100
Pavir.8KG070100 Pavir.6NG165900 Pavir.5NG271600 Pavir.2NG232000 Pavir.7NG276100 Pavir.2KG495000 Pavir.5KG455000 Pavir.8KG218900 Pavir.5KG260800 Pavir.4KG158300 Pavir.1KG254800 Pavir.5KG005900 Pavir.2NG356100 Pavir.9KG341400 Pavir.3KG531300 Pavir.2NG114600 Pavir.1NG545100 Pavir.9NG029200 Pavir.1KG004500 Pavir.3KG237500 Pavir.3KG486600 Pavir.J247500 Pavir.3KG282100 Pavir.4KG275300 Pavir.1NG009900
Pavir.9KG493600 Pavir.1KG083500 Pavir.J079500 Pavir.5KG613500 Pavir.7KG090400 Pavir.5NG605700 Pavir.3NG045400 Pavir.3KG563300 Pavir.6KG359900 Pavir.7NG093300 Pavir.1NG416500 Pavir.1NG118700 Pavir.3NG236700 Pavir.2KG258000 Pavir.6NG220100 Pavir.3KG245000 Pavir.9KG488600 Pavir.7NG302200 Pavir.6NG333500 Pavir.5NG534400 Pavir.3NG193600 Pavir.6NG265400 Pavir.4NG181700 Pavir.2NG064500 Pavir.J202400
Pavir.3NG012700 Pavir.6KG028400 Pavir.5KG009500 Pavir.5NG101600 Pavir.3NG283100 Pavir.J273000 Pavir.9NG750100 Pavir.1KG108400 Pavir.7NG237200 Pavir.9KG233800 Pavir.9NG617900 Pavir.8KG157600 Pavir.J493100 Pavir.4NG278900 Pavir.2NG027200 Pavir.2NG630300 Pavir.3KG452100 Pavir.8KG362400 Pavir.8KG249200 Pavir.7KG104900 Pavir.5NG099900 Pavir.9NG100200 Pavir.4KG342400 Pavir.9NG709100 Pavir.J466600
Pavir.J306500 Pavir.J078700 Pavir.2NG126700 Pavir.1KG068000 Pavir.3KG254500 Pavir.1NG364300 Pavir.5KG119500 Pavir.5KG457600 Pavir.2KG344800 Pavir.J319700 Pavir.9NG562500 Pavir.3NG046600 Pavir.5KG695200 Pavir.2NG641000 Pavir.4KG172100 Pavir.9NG550500 Pavir.5KG761400 Pavir.3KG507200 Pavir.7NG150100 Pavir.7NG232000 Pavir.7KG210800 Pavir.6NG295500 Pavir.1KG522300 Pavir.4NG043800 Pavir.6NG013300
Pavir.1KG194400 Pavir.5NG003900 Pavir.1NG429300 Pavir.2NG255000 Pavir.3KG281200 Pavir.5NG173400 Pavir.4NG000300 Pavir.6KG322600 Pavir.J605600 Pavir.2KG480400 Pavir.5NG015500 Pavir.9NG292800 Pavir.6KG111800 Pavir.2KG326400 Pavir.6KG289900 Pavir.2NG240000 Pavir.9KG089400 Pavir.6NG243800 Pavir.9KG575300 Pavir.3KG058300 Pavir.1KG457900 Pavir.2NG553200 Pavir.3KG126200 Pavir.J559800 Pavir.2KG171200
Pavir.9NG592100 Pavir.J615900 Pavir.5KG249700 Pavir.7KG397700 Pavir.9KG003800 Pavir.4NG165900 Pavir.9NG113900 Pavir.8KG147600 Pavir.8NG236600 Pavir.9NG493400 Pavir.2NG007200 Pavir.5KG546300 Pavir.J565100 Pavir.5NG589600 Pavir.6KG067500 Pavir.5NG626800 Pavir.6KG325400 Pavir.5KG663600 Pavir.3NG260700 Pavir.7NG333400 Pavir.1NG356900 Pavir.9NG493300 Pavir.5KG352000 Pavir.1NG206500 Pavir.6NG223200
Pavir.8NG044300 Pavir.7NG374900 Pavir.9KG199100 Pavir.7KG238200 Pavir.4NG017500 Pavir.9NG227600 Pavir.6NG179900 Pavir.9NG695700 Pavir.6NG032700 Pavir.7KG310400 Pavir.7NG444100 Pavir.8NG198600 Pavir.6NG300800 Pavir.J703000 Pavir.6NG025700 Pavir.7KG137200 Pavir.8NG052800 Pavir.8NG014700 Pavir.6KG148700 Pavir.3KG577800 Pavir.J691400 Pavir.2KG446400 Pavir.J676400 Pavir.1KG172300 Pavir.1KG122700
Pavir.9KG200600 Pavir.1KG264400 Pavir.7NG240000 Pavir.4NG010300 Pavir.9NG761900 Pavir.4NG305300 Pavir.5KG684600 Pavir.8NG015200 Pavir.5NG423200 Pavir.4NG076000 Pavir.6NG259000 Pavir.J566300 Pavir.5KG591200 Pavir.2KG559300 Pavir.5NG304400 Pavir.5KG456200 Pavir.5NG532300 Pavir.J181800 Pavir.J573100 Pavir.1NG292700 Pavir.7NG139400 Pavir.5KG545900 Pavir.8KG144600 Pavir.3KG263200 Pavir.1NG128500
Pavir.2KG265100 Pavir.1NG340700 Pavir.6KG305000 Pavir.9NG225500 Pavir.7NG038500 Pavir.9KG362600 Pavir.3NG043300 Pavir.6NG084800 Pavir.5KG076400 Pavir.4NG037300 Pavir.2NG634500 Pavir.4KG316400 Pavir.5KG456000 Pavir.2KG094000 Pavir.J051300 Pavir.2NG231600 Pavir.9KG263300 Pavir.5KG502500 Pavir.3KG374500 Pavir.9KG112700 Pavir.3KG310400 Pavir.7NG136800 Pavir.5KG646100 Pavir.5NG275100 Pavir.5KG412800
Pavir.9KG297200 Pavir.1NG278300 Pavir.2NG070000 Pavir.J293400 Pavir.3KG337500 Pavir.J301500 Pavir.5KG461900 Pavir.6KG384100 Pavir.1KG203900 Pavir.4KG260600 Pavir.4KG076100 Pavir.5KG459500 Pavir.9NG710100 Pavir.9KG408100 Pavir.J496200 Pavir.3KG029900 Pavir.1KG497500 Pavir.4NG246900 Pavir.1KG161900 Pavir.1KG158600 Pavir.2KG010300 Pavir.9KG083400 Pavir.2KG238000 Pavir.6NG223600 Pavir.6KG381600
Pavir.9KG619100 Pavir.1NG249000 Pavir.7KG231100 Pavir.4KG411600 Pavir.1KG019200 Pavir.1NG283000 Pavir.9NG324100 Pavir.9NG362400 Pavir.1NG222300 Pavir.J704700 Pavir.9NG307800 Pavir.5KG430900 Pavir.5KG384700 Pavir.9KG432500 Pavir.8KG172600 Pavir.4NG226600 Pavir.4KG329900 Pavir.2KG120800 Pavir.9NG711400 Pavir.9KG583000 Pavir.3NG173200 Pavir.8NG226700 Pavir.2NG282000 Pavir.1NG057100 Pavir.4NG037700
Pavir.2KG413700 Pavir.9NG176100 Pavir.4NG119200 Pavir.3NG279400 Pavir.3KG167200 Pavir.J204200 Pavir.5NG005600 Pavir.2KG480700 Pavir.8NG189500 Pavir.1NG191200 Pavir.1NG308600 Pavir.4KG177700 Pavir.9NG733600 Pavir.8NG276300 Pavir.9KG490000 Pavir.9NG663300 Pavir.J293900 Pavir.J279300 Pavir.3NG184900 Pavir.9KG487400 Pavir.6KG150000 Pavir.8KG006000 Pavir.7KG075300 Pavir.1KG108100 Pavir.4NG302900
Pavir.5NG144900 Pavir.9NG714600 Pavir.4NG061000 Pavir.5NG633900 Pavir.3KG417000 Pavir.6KG359100 Pavir.5NG341900 Pavir.3KG316200 Pavir.1NG325600 Pavir.9NG405700 Pavir.9NG135400 Pavir.7KG092100 Pavir.3KG553500 Pavir.9KG048000 Pavir.2NG086000 Pavir.5NG353400 Pavir.4KG338900 Pavir.J141600 Pavir.5NG004600 Pavir.8NG061700 Pavir.1KG182600 Pavir.5KG326100 Pavir.2KG013900 Pavir.7KG207100 Pavir.8NG095400
Pavir.6KG376100 Pavir.9KG620500 Pavir.3KG359000 Pavir.2KG580500 Pavir.4NG322800 Pavir.1NG259400 Pavir.6KG392400 Pavir.J721200 Pavir.7KG246200 Pavir.5NG331500 Pavir.8KG147500 Pavir.9KG450600 Pavir.6KG118900 Pavir.9KG596100 Pavir.5KG595800 Pavir.3KG557800 Pavir.7KG135400 Pavir.4NG043500 Pavir.3NG224400 Pavir.5KG018400 Pavir.3KG531200 Pavir.3KG446900 Pavir.3NG030400 Pavir.7NG089800 Pavir.J609200
Pavir.9KG067700 Pavir.2NG463500 Pavir.8NG005200 Pavir.2KG127600 Pavir.3KG433800 Pavir.9NG616200 Pavir.3KG338100 Pavir.3KG458500 Pavir.6NG121200 Pavir.1NG385000 Pavir.3KG079800 Pavir.4NG256700 Pavir.5NG271000 Pavir.1NG388600 Pavir.6NG100000 Pavir.1KG209900 Pavir.7KG185200 Pavir.3KG476400 Pavir.1KG428100 Pavir.8NG348600 Pavir.J395900 Pavir.1KG131100 Pavir.5NG471000 Pavir.7NG020800 Pavir.9NG060800
Pavir.9KG462800 Pavir.6NG295000 Pavir.J505200 Pavir.9KG062500 Pavir.9NG743500 Pavir.5KG538000 Pavir.7NG199300 Pavir.4NG104600 Pavir.1KG424900 Pavir.J483900 Pavir.1KG104200 Pavir.9NG681500 Pavir.J189600 Pavir.1KG516200 Pavir.1KG209600 Pavir.5NG017900 Pavir.9NG322500 Pavir.3KG069600 Pavir.2KG367100 Pavir.5NG007300 Pavir.5NG187200 Pavir.9KG166100 Pavir.J758400 Pavir.2NG327900 Pavir.1KG188000
Pavir.5NG424900 Pavir.6KG097800 Pavir.9KG597500 Pavir.8KG269000 Pavir.1NG081000 Pavir.2NG419700 Pavir.9NG452500 Pavir.2NG216900 Pavir.3KG097500 Pavir.3KG367900 Pavir.2KG559500 Pavir.8KG195500 Pavir.6NG016100 Pavir.J593800 Pavir.6KG089100 Pavir.4KG234200 Pavir.3KG114500 Pavir.7NG185000 Pavir.J349800 Pavir.2NG444100 Pavir.1KG270600 Pavir.9KG395700 Pavir.2NG259000 Pavir.9NG042500 Pavir.4NG321700
